MapMan bin: Protein biosynthesis > ribosome biogenesis > rRNA biosynthesis > post-transcriptional rRNA modification > pseudouridylation
Species: Saccharum spontaneum
Database: MapMan bin assignment (PLAZA 5.0)
Identifier: 17.1.1.2.2
Parent bin: Protein biosynthesis > ribosome biogenesis > rRNA biosynthesis > post-transcriptional rRNA modification
Child terms with annotated genes: Protein biosynthesis > ribosome biogenesis > rRNA biosynthesis > post-transcriptional rRNA modification > pseudouridylation > H/ACA small nucleolar ribonucleoprotein (snoRNP) rRNA pseudouridylation complex (19); Protein biosynthesis > ribosome biogenesis > rRNA biosynthesis > post-transcriptional rRNA modification > pseudouridylation > rRNA pseudouridine synthase (RsuA) (4)

Protein biosynthesis > ribosome biogenesis > rRNA biosynthesis > post-transcriptional rRNA modification > pseudouridylation > H/ACA small nucleolar ribonucleoprotein (snoRNP) rRNA pseudouridylation complex (19):
- Sspon.02G0002550-1A
- Sspon.02G0002550-1P
- Sspon.02G0002550-2C
- Sspon.02G0002550-2P
- Sspon.03G0017410-1A
- Sspon.03G0017410-2B
- Sspon.04G0008300-2B
- Sspon.04G0032280-1C
- Sspon.04G0032280-2D
- Sspon.05G0003410-1A
- Sspon.05G0003410-2D
- Sspon.05G0039090-1D
- Sspon.06G0015890-1A
- Sspon.06G0015890-2B
- Sspon.06G0015890-3C
- Sspon.06G0015890-4D
- Sspon.07G0004640-1A
- Sspon.07G0004640-2B
- Sspon.07G0004640-3C

Protein biosynthesis > ribosome biogenesis > rRNA biosynthesis > post-transcriptional rRNA modification > pseudouridylation > rRNA pseudouridine synthase (RsuA) (4):
- Sspon.01G0003050-4D
- Sspon.01G0003050-3C
- Sspon.01G0003050-2B
- Sspon.01G0003050-1A
